# RNA processing > organelle machinery > pre-mRNA splicing > plastidial RNA splicing > group-II intron splicing > maturase (MatK)

Organism: Lolium perenne
Source: MapMan bin assignment (PLAZA 5.0)

Genes assigned to this bin (2):
- V3.Lp_chr3_0G42
- V3.Lp_scaffold_4680G18

Identifier: 16.11.4.1.1.1
Parent bin: RNA processing > organelle machinery > pre-mRNA splicing > plastidial RNA splicing > group-II intron splicing
